A KEGG organism pathway
Organism: Oenococcus sicerae (Prokaryotes > Bacteria > Bacilli > Oenococcus)
Derived from the reference map by orthology, which does not show that the pathway is active here.

[Reactions]
  D-Glucose 1-phosphate => UDP-glucose. UTP + D-Glucose 1-phosphate <=> Diphosphate + UDP-glucose (R00289, EC 2.7.7.9). Catalysed by UTP--glucose-1-phosphate uridylyltransferase: galU (DLJ48_05450).
  D-Glucose 1-phosphate <=> D-Glucose 6-phosphate (R08639, EC 5.4.2.2). Catalysed by phosphoglucomutase: DLJ48_04730.
  D-Glucose => D-Glucose 6-phosphate. ATP + D-Glucose <=> ADP + D-Glucose 6-phosphate (R00299, EC 2.7.1.2). Catalysed by glucokinase: DLJ48_07280.
  D-Glucose 6-phosphate <=> D-Fructose 6-phosphate (R00771, EC 5.3.1.9). Catalysed by glucose-6-phosphate isomerase: DLJ48_05820.
  alpha,alpha'-Trehalose 6-phosphate => D-Glucose + D-Glucose 6-phosphate. H2O + alpha,alpha'-Trehalose 6-phosphate <=> D-Glucose + D-Glucose 6-phosphate (R00837, EC 3.2.1.93). Catalysed by trehalose-6-phosphate hydrolase: treC (DLJ48_03785).
  alpha,alpha-Trehalose => alpha,alpha'-Trehalose 6-phosphate. alpha,alpha-Trehalose + Protein N(pi)-phospho-L-histidine <=> alpha,alpha'-Trehalose 6-phosphate + Protein histidine (R02780, EC 2.7.1.201). Catalysed by sugar PTS system EIIA component: DLJ48_01770, DLJ48_03795.
  Cellobiose => D-Glucose. Cellobiose + H2O <=> 2 D-Glucose (R00306, EC 3.2.1.21). Catalysed by beta-glucosidase: DLJ48_03345.
  Cellobiose => 6-Phospho-beta-D-glucosyl-(1,4)-D-glucose. Protein N(pi)-phospho-L-histidine + Cellobiose <=> Protein histidine + 6-Phospho-beta-D-glucosyl-(1,4)-D-glucose (R11172, EC 2.7.1.205). Catalysed by cellobiose PTS system EIIA component: DLJ48_00305, DLJ48_03380, DLJ48_05860; cellobiose PTS system EIIB component: DLJ48_00310, DLJ48_03385, DLJ48_05875; cellobiose PTS system EIIC component: DLJ48_00315, DLJ48_01815, DLJ48_03375, DLJ48_04500.
  6-Phospho-beta-D-glucosyl-(1,4)-D-glucose => D-Glucose 6-phosphate + D-Glucose. 6-Phospho-beta-D-glucosyl-(1,4)-D-glucose + H2O <=> D-Glucose + D-Glucose 6-phosphate (R00839, EC 3.2.1.86). Catalysed by 6-phospho-beta-glucosidase: DLJ48_00320, DLJ48_03390.
  Cellodextrin => Cellobiose + D-Glucose. Cellodextrin + (n-2) H2O <=> (n-2) D-Glucose + Cellobiose (R02887, EC 3.2.1.21). Catalysed by beta-glucosidase: DLJ48_03345.
  Maltose => D-Glucose. Maltose + H2O <=> 2 D-Glucose (R00028, EC 3.2.1.20). Catalysed by alpha-glucosidase: DLJ48_06555.
  Maltose => Maltose 6'-phosphate. Protein N(pi)-phospho-L-histidine + Maltose <=> Protein histidine + Maltose 6'-phosphate (R04111, EC 2.7.1.208). Catalysed by sugar PTS system EIIA component: DLJ48_01770, DLJ48_03795.
  Dextrin => D-Glucose. Dextrin + H2O <=> D-Glucose + Dextrin (R01791, EC 3.2.1.10). Catalysed by oligo-1,6-glucosidase: DLJ48_01500, DLJ48_06310.
  Sucrose => D-Glucose + D-Fructose. Sucrose + H2O <=> D-Fructose + D-Glucose (R00801, EC 3.2.1.10, 3.2.1.20, 3.2.1.26). Catalysed by oligo-1,6-glucosidase: DLJ48_01500, DLJ48_06310; alpha-glucosidase: DLJ48_06555; beta-fructofuranosidase: DLJ48_01775, DLJ48_04320.
  D-Fructose => D-Fructose 6-phosphate. ATP + D-Fructose <=> ADP + D-Fructose 6-phosphate (R00760, EC 2.7.1.4). Catalysed by fructokinase: DLJ48_02870, DLJ48_08375.
  Sucrose <=> D-Fructose + D-Glucose 1-phosphate. Sucrose + Orthophosphate <=> D-Fructose + D-Glucose 1-phosphate (R00803, EC 2.4.1.7). Catalysed by sucrose phosphorylase: gtfA (DLJ48_03170).
  Sucrose => Sucrose 6-phosphate. Sucrose + Protein N(pi)-phospho-L-histidine <=> Sucrose 6-phosphate + Protein histidine (R00811, EC 2.7.1.211). Catalysed by sucrose PTS system EIIBCA or EIIBC component: DLJ48_01780.
  Sucrose 6-phosphate => D-Fructose + D-Glucose 6-phosphate. Sucrose 6-phosphate + H2O <=> D-Fructose + D-Glucose 6-phosphate (R03921, EC 3.2.1.26). Catalysed by beta-fructofuranosidase: DLJ48_01775, DLJ48_04320.
  Sucrose => D-Fructose + Dextran. Sucrose + Dextran <=> D-Fructose + Dextran (R02120, EC 2.4.1.5). Catalysed by dextransucrase: DLJ48_02735.
  Isomaltose => D-Glucose. Isomaltose + H2O <=> alpha-D-Glucose + D-Glucose (R01718, EC 3.2.1.10). Catalysed by oligo-1,6-glucosidase: DLJ48_01500, DLJ48_06310.
  beta-D-Glucoside => D-Glucose. beta-D-Glucoside + H2O <=> D-Glucose + ROH (R03527, EC 3.2.1.21). Catalysed by beta-glucosidase: DLJ48_03345.

[Compounds on the reference map, across all species]
UDP-glucose; D-Glucose; D-Fructose 6-phosphate; Sucrose; D-Glucose 6-phosphate; D-Fructose; D-Glucose 1-phosphate; Cellobiose; Maltose; Isomaltose; Starch; Dextran; GDP-glucose; ADP-glucose; CDP-glucose; beta-D-Glucose 1-phosphate; alpha,alpha'-Trehalose 6-phosphate; Amylose; Dextrin; Cellulose; beta-D-Glucoside; 1,3-beta-D-Glucan; Cyclomaltodextrin; alpha,alpha-Trehalose; alpha-D-Glucose 1,6-bisphosphate; Levanbiose; Cellodextrin; Maltodextrin; Sucrose 6'-phosphate; Maltose 6'-phosphate; (2,1-beta-D-Fructosyl)n; 6-Phospho-beta-D-glucosyl-(1,4)-D-glucose; 3-Ketosucrose; Levan; 1-alpha-D-[(1->4)-alpha-D-Glucosyl](n-1)-alpha-D-glucopyranoside; Sucrose 6-phosphate; alpha-Maltose 1-phosphate

This pathway is Starch and sucrose metabolism - Oenococcus sicerae.
KEGG pathway osi00500
Class: Metabolism > Carbohydrate metabolism

[Related pathways]
  Glycolysis / Gluconeogenesis; Mycolic acid biosynthesis; Amino sugar and nucleotide sugar metabolism
